Organism: Eikenella corrodens CC92I. Proteins placed by automatic annotation (unreviewed entries).

Sub-pathway: malonyl-CoA from acetyl-CoA
Step 1 of 1: biotin carboxylase (EC 6.3.4.14). Genes: HMPREF1177_01518 (V7IER2)
  N(6)-biotinyl-L-lysyl-[protein] + hydrogencarbonate + ATP = N(6)-carboxybiotinyl-L-lysyl-[protein] + ADP + phosphate + H(+) [RHEA:13501]
Step 1 of 1: acetyl-CoA carboxytransferase (EC 2.1.3.15). Genes: accA (HMPREF1177_00800, V7ICM4), accD (HMPREF1177_00598, V7IG97)
  N(6)-carboxybiotinyl-L-lysyl-[protein] + acetyl-CoA = N(6)-biotinyl-L-lysyl-[protein] + malonyl-CoA [RHEA:54728]

Pathway: malonyl-CoA biosynthesis (lipid metabolism) in Eikenella corrodens CC92I.
